NXF5: predicted functional interactions
Reactome functional interaction network. Organism: Homo sapiens.

NXF5 has a predicted functional interaction (classifier score) with NUP62 (0.89), NXF3 (0.94), NXT1 (0.93), NXT2 (0.93).